Pathway: Pyruvate metabolism - Megamonas funiformis
KEGG pathway mfun00620
Organism: Megamonas funiformis (Prokaryotes > Bacteria > other Bacillota > Megamonas)
The steps and any description are KEGG's general ones. This genome's genes are matched to them by orthology.
Class: Metabolism > Carbohydrate metabolism

Pyruvate oxidation, pyruvate => acetyl-CoA (module M00307, complete in this genome)
(1) Pyruvate + Thiamin diphosphate => 2-(alpha-Hydroxyethyl)thiamine diphosphate. Reaction R00014. No gene is listed for this step.
(2) 2-(alpha-Hydroxyethyl)thiamine diphosphate + Enzyme N6-(lipoyl)lysine => [Dihydrolipoyllysine-residue acetyltransferase] S-acetyldihydrolipoyllysine + Thiamin diphosphate. Reaction R03270. No gene is listed for this step.
(3) [Dihydrolipoyllysine-residue acetyltransferase] S-acetyldihydrolipoyllysine <=> Acetyl-CoA + Enzyme N6-(dihydrolipoyl)lysine. Reaction R02569. No gene is listed for this step.
Alternative to steps 1-3: Pyruvate => Acetyl-CoA. Pyruvate + CoA + NAD+ <=> Acetyl-CoA + CO2 + NADH + H+ (R00209, EC 1.2.1.104). Catalysed by dihydrolipoyl dehydrogenase: lpdA (GXM21_00845). Alternatively: 2 Reduced ferredoxin + Acetyl-CoA + CO2 + 2 H+ <=> 2 Oxidized ferredoxin + Pyruvate + CoA (R01196, EC 1.2.7.1, 1.2.7.11). Catalysed by 2-oxoglutarate/2-oxoacid ferredoxin oxidoreductase subunit alpha: GXM21_12330; 2-oxoglutarate/2-oxoacid ferredoxin oxidoreductase subunit beta: GXM21_12335; pyruvate-ferredoxin/flavodoxin oxidoreductase: nifJ (GXM21_05110). Alternatively: Pyruvate + CoA + Oxidized flavodoxin <=> Acetyl-CoA + CO2 + Reduced flavodoxin (R10866, EC 1.2.8.1). Catalysed by pyruvate-ferredoxin/flavodoxin oxidoreductase: nifJ.
(4) Enzyme N6-(dihydrolipoyl)lysine <=> Enzyme N6-(lipoyl)lysine. Enzyme N6-(dihydrolipoyl)lysine + NAD+ <=> Enzyme N6-(lipoyl)lysine + NADH + H+ (R07618, EC 1.8.1.4). Catalysed by dihydrolipoyl dehydrogenase: lpdA.

Further reactions
Oxaloacetate <=> (S)-Malate. (S)-Malate + NAD+ <=> Oxaloacetate + NADH + H+ (R00342, EC 1.1.1.37). Catalysed by malate dehydrogenase: GXM21_02480.
Phosphoenolpyruvate => Pyruvate. ATP + Pyruvate <=> ADP + Phosphoenolpyruvate (R00200, EC 2.7.1.40). Catalysed by pyruvate kinase: pyk (GXM21_06100).
Acetyl phosphate => Acetate. Acetyl phosphate + H2O <=> Acetate + Orthophosphate (R00317, EC 3.6.1.7). Catalysed by acylphosphatase: GXM21_06545.
Acetate <=> Acetyl-CoA. Succinyl-CoA + Acetate <=> Acetyl-CoA + Succinate (R10343, EC 2.8.3.18). Catalysed by succinyl-CoA:acetate CoA-transferase: GXM21_09835.
Acetyl-CoA => Malonyl-CoA. ATP + Acetyl-CoA + HCO3- <=> ADP + Orthophosphate + Malonyl-CoA (R00742, EC 6.4.1.2). Catalysed by acetyl-CoA carboxylase, biotin carboxylase subunit: GXM21_00030.
Acetyl-CoA => alpha-Isopropylmalate. alpha-Isopropylmalate + CoA <=> Acetyl-CoA + 3-Methyl-2-oxobutanoic acid + H2O (R01213, EC 2.3.3.13). Catalysed by 2-isopropylmalate synthase: GXM21_11440.
(R)-Lactate => Pyruvate. (R)-Lactate + 2 NAD+ + 2 Reduced ferredoxin <=> Pyruvate + 2 NADH + 2 Oxidized ferredoxin (R13049, EC 1.1.1.436). Catalysed by lactate dehydrogenase (NAD+,ferredoxin) subunit LctD: GXM21_04085; lactate dehydrogenase (NAD+,ferredoxin) subunit LctC: GXM21_04080; lactate dehydrogenase (NAD+,ferredoxin) subunit LctB: GXM21_04075.
Oxaloacetate <=> Phosphoenolpyruvate. ATP + Oxaloacetate <=> ADP + Phosphoenolpyruvate + CO2 (R00341, EC 4.1.1.49). Catalysed by phosphoenolpyruvate carboxykinase (ATP): pckA (GXM21_07075).
Phosphoenolpyruvate => Pyruvate. Nucleoside triphosphate + Pyruvate <=> NDP + Phosphoenolpyruvate (R02320, EC 2.7.1.40). Catalysed by pyruvate kinase: pyk.
Oxaloacetate => Pyruvate. Oxaloacetate + 2 Sodium cation <=> Pyruvate + CO2 + 2 Sodium cation (R12212, EC 7.2.4.2). Catalysed by oxaloacetate decarboxylase (Na+ extruding) subunit alpha: GXM21_08760; carboxybiotin decarboxylase: GXM21_09700.
(S)-Malate <=> Fumarate. (S)-Malate <=> Fumarate + H2O (R01082, EC 4.2.1.2). Catalysed by fumarate hydratase subunit alpha: GXM21_09190; fumarate hydratase subunit beta: GXM21_09195.
(S)-Lactate <=> Pyruvate. (S)-Lactate + NAD+ <=> Pyruvate + NADH + H+ (R00703, EC 1.1.1.27). Catalysed by L-lactate dehydrogenase: GXM21_10635, GXM21_10970, GXM21_01580.
(S)-Lactate => Pyruvate. (S)-Lactate + 2 NAD+ + 2 Reduced ferredoxin <=> Pyruvate + 2 NADH + 2 Oxidized ferredoxin (R13050, EC 1.1.1.436). Catalysed by lactate dehydrogenase (NAD+,ferredoxin) subunit LctD: GXM21_04085; lactate dehydrogenase (NAD+,ferredoxin) subunit LctC: GXM21_04080; lactate dehydrogenase (NAD+,ferredoxin) subunit LctB: GXM21_04075.
(R)-S-Lactoylglutathione => (R)-Lactate. (R)-S-Lactoylglutathione + H2O <=> Glutathione + (R)-Lactate (R01736, EC 3.1.2.6). Catalysed by hydroxyacylglutathione hydrolase: GXM21_10060.
(R)-S-Lactoylglutathione <=> Methylglyoxal. (R)-S-Lactoylglutathione <=> Glutathione + Methylglyoxal (R02530, EC 4.4.1.5). Catalysed by lactoylglutathione lyase: GXM21_12085.

Modules complete in this genome
Pyruvate oxidation, pyruvate => acetyl-CoA (M00307)
